Spermidine biosynthesis in Pontibacter actiniarum

Class: Amine and polyamine biosynthesis. Proteins placed by automatic annotation (unreviewed entries).

Sub-pathway: spermidine from putrescine
Step 1 of 1: spermidine synthase (EC 2.5.1.16). Genes: speE (CA264_07580, A0A1X9YR25)
  S-adenosyl 3-(methylsulfanyl)propylamine + putrescine = S-methyl-5'-thioadenosine + spermidine + H(+) [RHEA:12721]
